Chorismate biosynthesis in Clostridium niameyense

Class: Metabolic intermediate biosynthesis. Proteins placed by automatic annotation (unreviewed entries).

Sub-pathway: chorismate from D-erythrose 4-phosphate and phosphoenolpyruvate
Step 2 of 7: 3-dehydroquinate synthase (EC 4.2.3.4). Genes: aroB (FDF74_03935, A0A6M0R7Z8)
  7-phospho-2-dehydro-3-deoxy-D-arabino-heptonate = 3-dehydroquinate + phosphate [RHEA:21968]
Step 3 of 7: 3-dehydroquinate dehydratase (EC 4.2.1.10). Genes: aroQ (FDF74_03725, A0A6M0R9I6)
  3-dehydroquinate = 3-dehydroshikimate + H2O [RHEA:21096]
Step 4 of 7: shikimate dehydrogenase (NADP(+)) (EC 1.1.1.25). Genes: aroE (FDF74_02005, A0A6M0R735)
  shikimate + NADP(+) = 3-dehydroshikimate + NADPH + H(+) [RHEA:17737]
Step 5 of 7: shikimate kinase (EC 2.7.1.71). Genes: aroK (FDF74_03730, A0A6M0R7W3)
  shikimate + ATP = 3-phosphoshikimate + ADP + H(+) [RHEA:13121]
Step 6 of 7: 3-phosphoshikimate 1-carboxyvinyltransferase (EC 2.5.1.19). Genes: aroA (FDF74_03920, A0A6M0R9S4)
  3-phosphoshikimate + phosphoenolpyruvate = 5-O-(1-carboxyvinyl)-3-phosphoshikimate + phosphate [RHEA:21256]
Step 7 of 7: chorismate synthase (EC 4.2.3.5). Genes: aroC (FDF74_00320, A0A6M0R649)
  5-O-(1-carboxyvinyl)-3-phosphoshikimate = chorismate + phosphate [RHEA:21020]
